L-alanine degradation via dehydrogenase pathway in Labedella phragmitis

Class: Amino-acid degradation. Proteins placed by automatic annotation (unreviewed entries).

Sub-pathway: NH(3) and pyruvate from L-alanine
Step 1 of 1: alanine dehydrogenase (EC 1.4.1.1). Genes: ald (ELQ90_12430, A0A3S4BGH4)
  L-alanine + NAD(+) + H2O = pyruvate + NH4(+) + NADH + H(+) [RHEA:18405]
